MMR (Mouse-GEM): Omega-3 fatty acid metabolism
Organism: Mus musculus
75 reactions and 45 genes.

1. HMR 2472, EC 1.14.19.-
   H+ + linolenoyl-CoA + NADPH + O2 => (6Z,9Z,12Z,15Z)-octadecatetraenoyl-CoA + 2 H2O + NADP+  (cytosol)
   Genes: Fads1 or Fads2 or Fads3

2. HMR_2475, EC 2.3.1.199
   (6Z,9Z,12Z,15Z)-octadecatetraenoyl-CoA + malonyl-CoA => 3-keto-eicosa-8,11,14,17-all-cis-tetraenoyl-CoA + CO2 + CoA  (cytosol)
   Genes: Elovl1 or Elovl2 or Elovl3 or Elovl4 or Elovl5 or Elovl6 or Elovl7

3. HMR_2478, EC 1.1.1.330
   3-keto-eicosa-8,11,14,17-all-cis-tetraenoyl-CoA + H+ + NADPH => 3(S)-hydroxy-all-cis-8,11,14,17-eicosatetraenoyl-CoA + NADP+  (cytosol)
   Genes: Hsd17b12

4. HMR_2480, EC 4.2.1.134
   3(S)-hydroxy-all-cis-8,11,14,17-eicosatetraenoyl-CoA => eicosa-(2E,8Z,11Z,14Z,17Z)-pentaenoyl-CoA + H2O  (cytosol)
   Genes: Higd2a or Hacd1 or Hacd3 or Hacd4 or Hacd2

5. HMR_2482, EC 1.3.1.93
   eicosa-(2E,8Z,11Z,14Z,17Z)-pentaenoyl-CoA + H+ + NADPH => (8Z,11Z,14Z,17Z)-eicosatetraenoyl-CoA + NADP+  (cytosol)
   Genes: Tecr or Tecrl

6. HMR 2484, EC 1.14.19.-
   (8Z,11Z,14Z,17Z)-eicosatetraenoyl-CoA + H+ + NADPH + O2 => (5Z,8Z,11Z,14Z,17Z)-eicosapentaenoyl-CoA + 2 H2O + NADP+  (cytosol)
   Genes: Fads1 or Fads2 or Fads3

7. HMR_2486, EC 2.3.1.199
   (5Z,8Z,11Z,14Z,17Z)-eicosapentaenoyl-CoA + malonyl-CoA => 3-oxo-docosa-7,10,13,16,19-all-cis-pentaenoyl-CoA + CO2 + CoA  (cytosol)
   Genes: Elovl1 or Elovl2 or Elovl3 or Elovl4 or Elovl5 or Elovl6 or Elovl7

8. HMR_2489, EC 1.1.1.330
   3-oxo-docosa-7,10,13,16,19-all-cis-pentaenoyl-CoA + H+ + NADPH => 3(S)-hydroxy-docosa-7,10,13,16,19-all-cis-pentaenoyl-CoA + NADP+  (cytosol)
   Genes: Hsd17b12

9. HMR_2491, EC 4.2.1.134
   3(S)-hydroxy-docosa-7,10,13,16,19-all-cis-pentaenoyl-CoA => 2-trans-7,10,13,16,19-all-cis-docosahexaenoyl-CoA + H2O  (cytosol)
   Genes: Higd2a or Hacd1 or Hacd3 or Hacd4 or Hacd2

10. HMR_2493, EC 1.3.1.93
   2-trans-7,10,13,16,19-all-cis-docosahexaenoyl-CoA + H+ + NADPH => (7Z,10Z,13Z,16Z,19Z)-docosapentaenoyl-CoA + NADP+  (cytosol)
   Genes: Tecr or Tecrl

11. HMR 2495
   (7Z,10Z,13Z,16Z,19Z)-docosapentaenoyl-CoA + H+ + NADPH + O2 => (4Z,7Z,10Z,13Z,16Z,19Z)-docosahexaenoyl-CoA + 2 H2O + NADP+  (cytosol)

12. HMR_2497, EC 2.3.1.199
   (7Z,10Z,13Z,16Z,19Z)-docosapentaenoyl-CoA + malonyl-CoA => 3-oxo-tetracosa-9,12,15,18,21-all-cis-pentaenoyl-CoA + CO2 + CoA  (cytosol)
   Genes: Elovl1 or Elovl2 or Elovl3 or Elovl4 or Elovl5 or Elovl6 or Elovl7

13. HMR_2499, EC 1.1.1.330
   3-oxo-tetracosa-9,12,15,18,21-all-cis-pentaenoyl-CoA + H+ + NADPH => 3(S)-hydroxy-tetracosa-9,12,15,18,21-all-cis-pentaenoyl-CoA + NADP+  (cytosol)
   Genes: Hsd17b12

14. HMR_2501, EC 4.2.1.134
   3(S)-hydroxy-tetracosa-9,12,15,18,21-all-cis-pentaenoyl-CoA => 2-trans-9,12,15,18,21-all-cis-tetracosahexaenoyl-CoA + H2O  (cytosol)
   Genes: Higd2a or Hacd1 or Hacd3 or Hacd4 or Hacd2

15. HMR_2503, EC 1.3.1.93
   2-trans-9,12,15,18,21-all-cis-tetracosahexaenoyl-CoA + H+ + NADPH => (9Z,12Z,15Z,18Z,21Z)-tetracosapentaenoyl-CoA + NADP+  (cytosol)
   Genes: Tecr or Tecrl

16. HMR_2505, EC 1.14.19.3
   (9Z,12Z,15Z,18Z,21Z)-tetracosapentaenoyl-CoA + H+ + NADH + O2 => (6Z,9Z,12Z,15Z,18Z,21Z)-tetracosahexaenoyl-CoA + 2 H2O + NAD+  (cytosol)
   Genes: Fads1 or Fads2 or Fads3

17. HMR_2515, EC 2.3.1.199
   (8Z,11Z,14Z,17Z)-eicosatetraenoyl-CoA + malonyl-CoA => 3-oxo-docosa-10,13,16,19-all-cis-tetraenoyl-CoA + CO2 + CoA  (cytosol)
   Genes: Elovl1 or Elovl2 or Elovl3 or Elovl4 or Elovl5 or Elovl6 or Elovl7

18. HMR_2516, EC 1.1.1.330
   3-oxo-docosa-10,13,16,19-all-cis-tetraenoyl-CoA + H+ + NADPH => 3(S)-hydroxy-docosa-10,13,16,19-all-cis-tetraenoyl-CoA + NADP+  (cytosol)
   Genes: Hsd17b12

19. HMR_2518, EC 4.2.1.134
   3(S)-hydroxy-docosa-10,13,16,19-all-cis-tetraenoyl-CoA => H2O + trans,cis,cis,cis,cis-2,10,13,16,19-docosapentaenoyl-CoA  (cytosol)
   Genes: Higd2a or Hacd1 or Hacd3 or Hacd4 or Hacd2

20. HMR_2520, EC 1.3.1.93
   H+ + NADPH + trans,cis,cis,cis,cis-2,10,13,16,19-docosapentaenoyl-CoA => 10,13,16,19-docosatetraenoyl-CoA + NADP+  (cytosol)
   Genes: Tecr or Tecrl

21. HMR_2522, EC 2.3.1.199
   10,13,16,19-docosatetraenoyl-CoA + malonyl-CoA => 3-oxo-tetracosa-12,15,18,21-all-cis-tetraenoyl-CoA + CO2 + CoA  (cytosol)
   Genes: Elovl1 or Elovl2 or Elovl3 or Elovl4 or Elovl5 or Elovl6 or Elovl7

22. HMR_2524, EC 1.1.1.330
   3-oxo-tetracosa-12,15,18,21-all-cis-tetraenoyl-CoA + H+ + NADPH => 3(S)-hydroxy-tetracosa-12,15,18,21-all-cis-tetraenoyl-CoA + NADP+  (cytosol)
   Genes: Hsd17b12

23. HMR_2526, EC 4.2.1.134
   3(S)-hydroxy-tetracosa-12,15,18,21-all-cis-tetraenoyl-CoA => H2O + trans,cis,cis,cis,cis-2,12,15,18,21-tetracosapentaenoyl-CoA  (cytosol)
   Genes: Higd2a or Hacd1 or Hacd3 or Hacd4 or Hacd2

24. HMR_2528, EC 1.3.1.93
   H+ + NADPH + trans,cis,cis,cis,cis-2,12,15,18,21-tetracosapentaenoyl-CoA => 12,15,18,21-tetracosatetraenoyl-CoA + NADP+  (cytosol)
   Genes: Tecr or Tecrl

25. HMR_2510, EC 1.3.3.6
   (6Z,9Z,12Z,15Z,18Z,21Z)-tetracosahexaenoyl-CoA + O2 => delta2-THA-CoA + H2O2  (peroxisome)
   Genes: Acox1 or Acox3

26. HMR_2511, EC 4.2.1.17
   delta2-THA-CoA + H2O => 3-hydroxy-THA-CoA  (peroxisome)
   Genes: Ehhadh

27. HMR_2512, EC 1.1.1.35, 1.1.1.211
   3-hydroxy-THA-CoA + NAD+ => 3-keto-THA-CoA + H+ + NADH  (peroxisome)
   Genes: Ehhadh or Hsd17b4

28. HMR_2513, EC 2.3.1.16
   3-keto-THA-CoA + CoA => (4Z,7Z,10Z,13Z,16Z,19Z)-docosahexaenoyl-CoA + acetyl-CoA  (peroxisome)
   Genes: Acaa1a

29. Very-Long-Chain 3-Oxoacyl Coenzyme A Synthase, EC 2.3.1.199
   linolenoyl-CoA + malonyl-CoA => 3-oxoeicosa-cis,cis,cis-11,14,17-trienoyl-CoA + CO2 + CoA  (cytosol)
   Genes: Elovl1 or Elovl2 or Elovl3 or Elovl4 or Elovl5 or Elovl6 or Elovl7

30. Very-Long-Chain 3-Oxoacyl Coenzyme A Reductase, EC 1.1.1.330
   3-oxoeicosa-cis,cis,cis-11,14,17-trienoyl-CoA + H+ + NADPH => (3S)-hydroxy-eicosa-cis,cis,cis-11,14,17-trienoyl-CoA + NADP+  (cytosol)
   Genes: Hsd17b12

31. Very-Long-Chain (3R)-3-Hydroxyacyl Coenzyme A Dehydratase, EC 4.2.1.134
   (3S)-hydroxy-eicosa-cis,cis,cis-11,14,17-trienoyl-CoA => H2O + trans,cis,cis,cis-2,11,14,17-eicosatetraenoyl-CoA  (cytosol)
   Genes: Higd2a or Hacd1 or Hacd3 or Hacd4 or Hacd2

32. Very-Long-Chain Enoyl Coenzyme A Reductase, EC 1.3.1.93
   H+ + NADPH + trans,cis,cis,cis-2,11,14,17-eicosatetraenoyl-CoA => (11Z,14Z,17Z)-eicosatrienoyl-CoA + NADP+  (cytosol)
   Genes: Tecr or Tecrl

33. Very-Long-Chain 3-Oxoacyl Coenzyme A Synthase, EC 2.3.1.199
   (11Z,14Z,17Z)-eicosatrienoyl-CoA + malonyl-CoA => 3-oxo-docosa-13,16,19-all-cis-trienoyl-CoA + CO2 + CoA  (cytosol)
   Genes: Elovl1 or Elovl2 or Elovl3 or Elovl4 or Elovl5 or Elovl6 or Elovl7

34. Very-Long-Chain 3-Oxoacyl Coenzyme A Reductase, EC 1.1.1.330
   3-oxo-docosa-13,16,19-all-cis-trienoyl-CoA + H+ + NADPH => 3(S)-hydroxy-docosa-13,16,19-all-cis-trienoyl-CoA + NADP+  (cytosol)
   Genes: Hsd17b12

35. Very-Long-Chain (3R)-3-Hydroxyacyl Coenzyme A Dehydratase, EC 4.2.1.134
   3(S)-hydroxy-docosa-13,16,19-all-cis-trienoyl-CoA => H2O + trans,cis,cis,cis-2,13,16,19-docosatetraenoyl-CoA  (cytosol)
   Genes: Higd2a or Hacd1 or Hacd3 or Hacd4 or Hacd2

36. Very-Long-Chain Enoyl Coenzyme A Reductase, EC 1.3.1.93
   H+ + NADPH + trans,cis,cis,cis-2,13,16,19-docosatetraenoyl-CoA => 13,16,19-docosatrienoyl-CoA + NADP+  (cytosol)
   Genes: Tecr or Tecrl

37. HMR_2544, EC 1.13.11.34
   EPA + O2 => 5(S)-HpEPE  (cytosol)
   Genes: Alox5

38. HMR_2545
   5(S)-HpEPE + 2 H+ <=> 5(S)-HEPE + H2O  (cytosol)

39. HMR_2546, EC 1.1.1.184, 1.1.1.232
   5(S)-HEPE + NAD+ => 5-oxo-EPE + H+ + NADH  (cytosol)
   Genes: Cbr1 or Cbr3 or Dhrs4

40. HMR_2549
   5(S)-HpEPE <=> H2O + leukotriene A5  (cytosol)

41. HMR_2550
   H2O + leukotriene A5 => 5,12-dihydroxy-(6E)-LTB5  (cytosol)

42. HMR_2551, EC 3.3.2.6
   H2O + leukotriene A5 => leukotriene B5  (cytosol)
   Genes: Lta4h

43. HMR_2553, EC 1.14.13.30
   leukotriene B5 + NADPH + O2 => 20-hydroxy-LTB5 + H2O + NADP+  (cytosol)
   Genes: Cyp4f13 or Cyp4f15 or Cyp4f18 or Cyp4f39 or Cyp4f40

44. HMR_2552, EC 4.4.1.20
   GSH + leukotriene A5 => leukotriene C5  (cytosol)
   Genes: Ltc4s

45. HMR_2556, EC 2.3.2.2
   H2O + leukotriene C5 <=> glutamate + leukotriene D5  (cytosol)
   Genes: Ggt1 or Ggt5 or Ggt6 or Ggt7

46. HMR_2555, EC 1.14.13.30
   leukotriene B5 + NADPH + O2 => 20-hydroxy-LTB5 + H2O + NADP+  (endoplasmic reticulum)
   Genes: Cyp4f13 or Cyp4f15 or Cyp4f18 or Cyp4f39 or Cyp4f40

47. HMR_2557, EC 1.14.99.1
   EPA + O2 => 15(R)-HpEPE  (cytosol)
   Genes: Ptgs1 or Ptgs2

48. HMR 2558
   15(R)-HpEPE => 15(S)-HpEPE  (cytosol)

49. HMR_2559
   15(S)-HEPE + H2O <=> 15(S)-HpEPE + 2 H+  (cytosol)

50. HMR 2560
   15(R)-HEPE + H2O <=> 15(R)-HpEPE + 2 H+  (cytosol)

51. HMR_2561, EC 1.13.11.34
   15(R)-HEPE + O2 => 5(S),6(S)-epoxy-15(R)-HEPE + H2O  (cytosol)
   Genes: Alox5

52. HMR_2562, EC 3.3.2.9, 3.3.2.10
   5(S),6(S)-epoxy-15(R)-HEPE + H2O => 15-epi-lipoxin B5  (cytosol)
   Genes: Ephx1 or Ephx2

53. HMR_2563, EC 3.3.2.9, 3.3.2.10
   5(S),6(S)-epoxy-15(R)-HEPE + H2O => 15-epi-lipoxin A5 + H+  (cytosol)
   Genes: Ephx1 or Ephx2

54. HMR_2565, EC 1.13.11.34
   EPA + O2 => 5(S)-HpEPE  (nucleus)
   Genes: Alox5

55. HMR_2566, EC 1.14.99.1
   EPA + O2 => 15(R)-HpEPE  (nucleus)
   Genes: Ptgs1 or Ptgs2

56. HMR_2567
   15(R)-HEPE + H2O <=> 15(R)-HpEPE + 2 H+  (nucleus)

57. HMR_2568, EC 1.13.11.34
   15(R)-HEPE + O2 => 5(S),6(S)-epoxy-15(R)-HEPE + H2O  (nucleus)
   Genes: Alox5

58. HMR_2570, EC 1.14.99.1
   EPA + O2 => 15(R)-HpEPE  (endoplasmic reticulum)
   Genes: Ptgs1 or Ptgs2

59. HMR 2571
   15(R)-HEPE + H2O <=> 15(R)-HpEPE + 2 H+  (endoplasmic reticulum)

60. HMR_2572, EC 1.13.11.34
   15(R)-HEPE + O2 => 5(S),6(S)-epoxy-15(R)-HEPE + H2O  (endoplasmic reticulum)
   Genes: Alox5

61. HMR_2573, EC 3.3.2.9, 3.3.2.10
   5(S),6(S)-epoxy-15(R)-HEPE + H2O => 15-epi-lipoxin A5 + H+  (endoplasmic reticulum)
   Genes: Ephx1 or Ephx2

62. HMR_2574, EC 3.3.2.9, 3.3.2.10
   5(S),6(S)-epoxy-15(R)-HEPE + H2O => 15-epi-lipoxin B5  (endoplasmic reticulum)
   Genes: Ephx1 or Ephx2

63. HMR_2576, EC 1.14.99.1
   EPA + O2 => 15(R)-HpEPE  (peroxisome)
   Genes: Ptgs1 or Ptgs2

64. HMR_2577
   15(R)-HEPE + H2O <=> 15(R)-HpEPE + 2 H+  (peroxisome)

65. HMR_2578, EC 1.13.11.34
   15(R)-HEPE + O2 => 5(S),6(S)-epoxy-15(R)-HEPE + H2O  (peroxisome)
   Genes: Alox5

66. HMR_2579, EC 3.3.2.9, 3.3.2.10
   5(S),6(S)-epoxy-15(R)-HEPE + H2O => 15-epi-lipoxin A5 + H+  (peroxisome)
   Genes: Ephx1 or Ephx2

67. HMR_2580, EC 3.3.2.9, 3.3.2.10
   5(S),6(S)-epoxy-15(R)-HEPE + H2O => 15-epi-lipoxin B5  (peroxisome)
   Genes: Ephx1 or Ephx2

68. Prostaglandin-Endoperoxide Synthase, EC 1.14.99.1
   EPA + H+ + NADPH + O2 => H2O + NADP+ + PGH3  (cytosol)
   Genes: Ptgs1 or Ptgs2

69. HMR_2583, EC 5.3.99.3
   PGH3 <=> prostaglandin E3  (cytosol)
   Genes: Ptges or Ptges2 or Ptges3

70. HMR_2582, EC 1.14.99.1
   EPA + H+ + NADPH + O2 => H2O + NADP+ + PGH3  (nucleus)
   Genes: Ptgs1 or Ptgs2

71. HMR_2584, EC 5.3.99.3
   PGH3 <=> prostaglandin E3  (nucleus)
   Genes: Ptges or Ptges2 or Ptges3

72. Prostaglandin-Endoperoxide Synthase, EC 1.14.99.1
   EPA + H+ + NADPH + O2 => (18R)-HEPE + H2O + NADP+  (cytosol)
   Genes: Ptgs1 or Ptgs2

73. HMR_2586, EC 1.13.11.34
   (18R)-HEPE + O2 => 5,6-epoxy,(18R)-HEPE + H2O  (cytosol)
   Genes: Alox5

74. HMR_2587
   5,12,18R-TriHEPE <=> 5,6-epoxy,(18R)-HEPE + H2O  (cytosol)

75. HMR_2588, EC 1.13.11.34
   (18R)-hydroxy-(5Z,8Z,11Z,14Z,16E)-eicosapentaenoic acid + O2 <=> 5,6-epoxy,(18R)-HEPE + H2O  (cytosol)
   Genes: Alox5

Genes: Fads1, Fads2, Fads3, Elovl1, Elovl2, Elovl3, Elovl4, Elovl5, Elovl6, Elovl7, Hsd17b12, Higd2a, Hacd1, Hacd3, Hacd4, Hacd2, Tecr, Tecrl, Acox1, Acox3, Ehhadh, Hsd17b4, Acaa1a, Alox5, Cbr1, Cbr3, Dhrs4, Lta4h, Ltc4s, Cyp4f13, Cyp4f15, Cyp4f18, Cyp4f39, Cyp4f40, Ggt1, Ggt5, Ggt6, Ggt7, Ptgs1, Ptgs2, Ephx1, Ephx2, Ptges, Ptges2, Ptges3